Organism: Marinibacterium profundimaris. Proteins placed by automatic annotation (unreviewed entries).

Sub-pathway: 7,8-dihydrofolate from 2-amino-4-hydroxy-6-hydroxymethyl-7,8-dihydropteridine diphosphate and 4-aminobenzoate
Step 1 of 2: dihydropteroate synthase (EC 2.5.1.15). Genes: ATO3_16260 (A0A225NNJ6)
  (7,8-dihydropterin-6-yl)methyl diphosphate + 4-aminobenzoate = 7,8-dihydropteroate + diphosphate [RHEA:19949]
Step 2 of 2: tetrahydrofolate synthase (EC 6.3.2.17); dihydrofolate synthase (EC 6.3.2.12). Genes: ATO3_07540 (A0A225NWA6)
  (6S)-5,6,7,8-tetrahydrofolyl-(gamma-L-Glu)(n) + L-glutamate + ATP = (6S)-5,6,7,8-tetrahydrofolyl-(gamma-L-Glu)(n+1) + ADP + phosphate + H(+) [RHEA:10580]
  7,8-dihydropteroate + L-glutamate + ATP = 7,8-dihydrofolate + ADP + phosphate + H(+) [RHEA:23584]
  10-formyltetrahydrofolyl-(gamma-L-Glu)(n) + L-glutamate + ATP = 10-formyltetrahydrofolyl-(gamma-L-Glu)(n+1) + ADP + phosphate + H(+) [RHEA:51904]
  (6R)-5,10-methylenetetrahydrofolyl-(gamma-L-Glu)(n) + L-glutamate + ATP = (6R)-5,10-methylenetetrahydrofolyl-(gamma-L-Glu)(n+1) + ADP + phosphate + H(+) [RHEA:51912]

Sub-pathway: 5,6,7,8-tetrahydrofolate from 7,8-dihydrofolate
Step 1 of 1: dihydrofolate reductase (EC 1.5.1.3). Genes: ATO3_05075 (A0A225NP53)
  (6S)-5,6,7,8-tetrahydrofolate + NADP(+) = 7,8-dihydrofolate + NADPH + H(+) [RHEA:15009]

Not placed at a step:
Other members. Genes: ATO3_18100 (A0A225NH03)

Pathway: tetrahydrofolate biosynthesis (cofactor biosynthesis) in Marinibacterium profundimaris.
